L-histidine degradation into L-glutamate in Winslowiella iniecta

Class: Amino-acid degradation. Proteins placed by automatic annotation (unreviewed entries).

Sub-pathway: N-formimidoyl-L-glutamate from L-histidine
Step 1 of 3: histidine ammonia-lyase (EC 4.3.1.3). Genes: hutH (NG42_00580, A0A0L7TIM5)
  L-histidine = trans-urocanate + NH4(+) [RHEA:21232]
Step 2 of 3: urocanate hydratase (EC 4.2.1.49). Genes: hutU (NG42_00585, A0A0L7TBU9)
  4-imidazolone-5-propanoate = trans-urocanate + H2O [RHEA:13101]
Step 3 of 3: imidazolonepropionase (EC 3.5.2.7). Genes: hutI (NG42_00560, A0A0L7TJ00)
  4-imidazolone-5-propanoate + H2O = N-formimidoyl-L-glutamate [RHEA:23660]
